Glycine biosynthesis in Brachyspira intermedia PWS/A

Class: Amino-acid biosynthesis. Proteins placed by automatic annotation (unreviewed entries).

Sub-pathway: glycine from L-serine
Step 1 of 1: glycine hydroxymethyltransferase (EC 2.1.2.1). Genes: glyA (Bint_2291, G0EMC6)
  (6R)-5,10-methylene-5,6,7,8-tetrahydrofolate + glycine + H2O = (6S)-5,6,7,8-tetrahydrofolate + L-serine [RHEA:15481]
